Organism: Gossypium hirsutum
Source: MapMan bin assignment (PLAZA 5.0)

Polygalacturonase activities (20):
Gohir.A01G140363, Gohir.A03G096600, Gohir.A03G139800, Gohir.A05G313300, Gohir.A07G177400, Gohir.A07G221700, Gohir.A08G054400, Gohir.A09G123201, Gohir.A11G312200, Gohir.A12G048900, Gohir.D01G099801, Gohir.D02G117200, Gohir.D02G162600, Gohir.D02G240600, Gohir.D05G314700, Gohir.D07G228400, Gohir.D08G039033, Gohir.D08G064100, Gohir.D09G120200, Gohir.D12G047600

Pectate lyase (81):
Gohir.A01G058300, Gohir.A01G157000, Gohir.A01G212800, Gohir.A03G063500, Gohir.A03G065100, Gohir.A03G131700, Gohir.A03G181500, Gohir.A04G005900, Gohir.A04G015550, Gohir.A04G016100, Gohir.A04G148100, Gohir.A05G292500, Gohir.A05G312001, Gohir.A05G312101, Gohir.A05G312200, Gohir.A05G328900, Gohir.A06G150100, Gohir.A06G163100, Gohir.A06G168600, Gohir.A07G054700, Gohir.A07G155100, Gohir.A07G224900, Gohir.A08G200600, Gohir.A09G021600, Gohir.A09G031200,
Gohir.A09G202300, Gohir.A10G011800, Gohir.A10G121300, Gohir.A11G069200, Gohir.A11G135800, Gohir.A11G238200, Gohir.A12G146400, Gohir.A12G187100, Gohir.A12G255000, Gohir.A12G255033, Gohir.A13G052200, Gohir.A13G071400, Gohir.D01G044600, Gohir.D01G153300, Gohir.D01G201500, Gohir.D02G155701, Gohir.D02G202100, Gohir.D03G091400, Gohir.D03G102800, Gohir.D04G192400, Gohir.D05G293400, Gohir.D05G313200, Gohir.D05G313266, Gohir.D05G313300, Gohir.D05G313400,
Gohir.D05G313500, Gohir.D05G313600, Gohir.D05G317300, Gohir.D05G370500, Gohir.D05G370800, Gohir.D05G383600, Gohir.D06G156300, Gohir.D06G168600, Gohir.D06G168700, Gohir.D06G168800, Gohir.D06G176300, Gohir.D07G059000, Gohir.D07G161400, Gohir.D07G232100, Gohir.D08G217800, Gohir.D09G021000, Gohir.D09G031400, Gohir.D09G196300, Gohir.D10G011200, Gohir.D10G145000, Gohir.D11G073200, Gohir.D11G142100, Gohir.D11G248400, Gohir.D12G151000, Gohir.D12G190100,
Gohir.D12G254100, Gohir.D12G254200, Gohir.D13G068100, Gohir.D13G068500, Gohir.D13G068600, Gohir.D13G068700

Lyase (3):
Gohir.A01G041700, Gohir.A09G015600, Gohir.D09G014300

Acetylesterase (18):
Gohir.D08G168900, Gohir.A08G147700, Gohir.A13G182400, Gohir.A01G222500, Gohir.A13G114000, Gohir.A12G118900, Gohir.A08G147500, Gohir.D01G212000, Gohir.D12G122700, Gohir.D11G110700, Gohir.D08G168700, Gohir.D13G184900, Gohir.A12G256900, Gohir.D12G258200, Gohir.A11G105800, Gohir.D13G117000, Gohir.A04G080800, Gohir.D04G121200

MapMan bin: Cell wall organisation > pectin > modification and degradation
Identifier: 21.3.5
Parent bin: Cell wall organisation > pectin
Child terms with annotated genes: Cell wall organisation > pectin > modification and degradation > polygalacturonase activities (20); Cell wall organisation > pectin > modification and degradation > pectate lyase (81); Cell wall organisation > pectin > modification and degradation > pectin lyase (3); Cell wall organisation > pectin > modification and degradation > pectin acetylesterase (18)
